Iron-sulfur cluster biosynthesis in Pedobacter caeni

Class: Cofactor biosynthesis. Proteins placed by automatic annotation (unreviewed entries).

Member: cysteine desulfurase (EC 2.8.1.7). Genes: iscS (SAMN04488522_104114, A0A1M5G8P8)
  (sulfur carrier)-H + L-cysteine = (sulfur carrier)-SH + L-alanine [RHEA:43892]
